Organism: Bucco capensis. Proteins placed by automatic annotation (unreviewed entries).

Sub-pathway: AMP from IMP
Step 1 of 2: adenylosuccinate synthase (EC 6.3.4.4). Genes: Adssl1a (BUCCAP_R12915, A0A7K9HUJ8), Adss (BUCCAP_R08578, A0A7K9I8C8)
  IMP + L-aspartate + GTP = N(6)-(1,2-dicarboxyethyl)-AMP + GDP + phosphate + 2 H(+) [RHEA:15753]

Pathway: AMP biosynthesis via de novo pathway (purine metabolism) in Bucco capensis.
